Organism: Pseudozyma flocculosa. Proteins placed by automatic annotation (unreviewed entries).

Sub-pathway: protoheme from protoporphyrin-IX
Step 1 of 1: protoporphyrin ferrochelatase (EC 4.98.1.1). Genes: PSFLO_06931 (A0A5C3FDL6)
  heme b + 2 H(+) = protoporphyrin IX + Fe(2+) [RHEA:22584]

Pathway: protoheme biosynthesis (porphyrin-containing compound metabolism) in Pseudozyma flocculosa.
